Organism: Helicobacter winghamensis ATCC BAA-430
Category: Metabolite Pathway / Metabolic
Propagated by homology from SMP0290493

## Summary
The salAR operon in Acinetobacter sp. strain ADP1 is a sophisticated regulatory unit that plays a crucial role in the catabolism of salicylate, a compound that can originate from sources such as ethyl salicylate. When the concentration of salicylate in the environment reaches a high level, it acts as an inducer for the regulatory protein SalR. Upon its activation, SalR binds to the promoter region of the salAR operon, initiating the transcription of its genes. This process primarily enhances the expression of salA, which encodes salicylate hydroxylase. This enzyme catalyzes the conversion of salicylate into catechol, an important metabolic intermediate. Once produced, catechol is further processed by the catBCIJFD operon, which is integral to the subsequent degradation pathway. This operon facilitates the transformation of catechol into 3-Oxoadipate , which is then broken down into succinate. Succinate is a pivotal component that enters the tricarboxylic acid (TCA) cycle, thereby contributing to the organism’s energy production. Through this metabolic route, Acinetobacter sp. strain ADP1 not only efficiently utilizes salicylate and its derivatives as carbon sources but also integrates the breakdown products into its broader energy-generating pathways. This seamless transition from salicylate to catechol and subsequently to succinate underscores the intricacy and efficiency of metabolic regulation in responses to environmental cues, illustrating the organism's ability to adapt to diverse substrates and optimize its energy yield.

## Genes in the diagram
rpoB

## Compounds and other labels in the diagram
Catechol; NAD; NADH; Oxygen; Promoter; Salicylic acid; Water

Pathway: Catabolism of salicylate esters (SalAR Operon activation) (SMP0646778)